Myo-inositol biosynthesis in Clytia hemisphaerica

Class: Polyol metabolism. Proteins placed by automatic annotation (unreviewed entries).

Sub-pathway: myo-inositol from D-glucose 6-phosphate
Step 1 of 2: inositol-3-phosphate synthase (EC 5.5.1.4). Genes: CLYHEMG013651 (A0A7M5WV90)
  D-glucose 6-phosphate = 1D-myo-inositol 3-phosphate [RHEA:10716]
Step 2 of 2: inositol-phosphate phosphatase (EC 3.1.3.25). Genes: CLYHEMG013819 (A0A7M5WVK7)
  a myo-inositol phosphate + H2O = myo-inositol + phosphate [RHEA:24056]
